AGORA2 Helicobacter macacae MIT 99 5501: Propanoate metabolism
Organism: Helicobacter macacae MIT 99 5501
7 reactions and 6 genes.
Reactions are grouped by the subsystem they have in other AGORA2 strains.

reaction | equation | compartment | EC | gene rule | PMID
ACCOAL: Acetate Coenzyme A Ligase (ADP-Forming) | ATP + CoA + Propionate => ADP + phosphate + Propanoyl-CoA | cytoplasm | 6.2.1.13 | HMPREF2086_RS07300 | -
MCITS: 2-Methylcitrate Synthase | H2O + Oxaloacetate + Propanoyl-CoA => 2-methylcitrate(3-) + CoA + H+ | cytoplasm | 2.3.3.5 | HMPREF2086_RS07290 | -
MCITD: 2-methylcitrate dehydratase | 2-methylcitrate(3-) => (Z)-but-2-ene-1,2,3-tricarboxylate + H2O | cytoplasm | 4.2.1.79 | HMPREF2086_RS07285 | -
PTA2: Phosphate acetyltransferase | phosphate + Propanoyl-CoA => CoA + Propanoyl phosphate | cytoplasm | 2.3.1.8 | HMPREF2086_RS04950 | -
ACS2: Acetyl Coenzyme A Synthase (Propionate) | ATP + CoA + Propionate => AMP + Propanoyl-CoA + Diphosphate | cytoplasm | 6.2.1.17 | HMPREF2086_RS07300 | -
MCITL2: methylisocitrate lyase | (2S,3R)-3-hydroxybutane-1,2,3-tricarboxylate <=> Pyruvate + Succinate | cytoplasm | 4.1.3.30 | HMPREF2086_RS07295 | -
OBTFL: 2-Oxobutanoate formate lyase | 2-Oxobutanoate + CoA => Formate + Propanoyl-CoA | cytoplasm | 2.3.1.54 | HMPREF2086_RS01300 | -